Siroheme biosynthesis in Desulfuromonas thiophila

Class: Porphyrin-containing compound metabolism. Proteins placed by automatic annotation (unreviewed entries).

Sub-pathway: sirohydrochlorin from precorrin-2
Step 1 of 1: precorrin-2 dehydrogenase (EC 1.3.1.76). Genes: SAMN05661003_104122 (A0A1G7AMJ6)
  precorrin-2 + NAD(+) = sirohydrochlorin + NADH + 2 H(+) [RHEA:15613]

Not placed at a step:
Member: corrinoid adenosyltransferase (EC 2.5.1.17). Genes: SAMN05661003_1126 (A0A1G7D4Z1)
  2 cob(II)alamin + reduced [electron-transfer flavoprotein] + 2 ATP = 2 adenosylcob(III)alamin + 2 triphosphate + oxidized [electron-transfer flavoprotein] + 3 H(+) [RHEA:28671]
  2 cob(II)yrinate a,c diamide + reduced [electron-transfer flavoprotein] + 2 ATP = 2 adenosylcob(III)yrinate a,c-diamide + 2 triphosphate + oxidized [electron-transfer flavoprotein] + 3 H(+) [RHEA:11528]
